Pathway: Ribosome - Rickettsia rickettsii Iowa
KEGG pathway rrj03010
Organism: Rickettsia rickettsii Iowa (Prokaryotes > Bacteria > Alphaproteobacteria > Rickettsia)
Derived from the reference map by orthology, which does not show that the pathway is active here.
Class: Genetic Information Processing > Translation

[Genes]
- RrIowa_0886: SSU ribosomal protein S1P [K02945]
- RrIowa_0145: SSU ribosomal protein S2P [K02967]
- RrIowa_1191: SSU ribosomal protein S3P [K02982]
- RrIowa_0559: SSU ribosomal protein S4P [K02986]
- RrIowa_1180: SSU ribosomal protein S5P [K02988]
- RrIowa_0084: SSU ribosomal protein S6P [K02990]
- RrIowa_0214: SSU ribosomal protein S7P [K02992]
- RrIowa_1183: SSU ribosomal protein S8P [K02994]
- RrIowa_0381: SSU ribosomal protein S9P [K02996]
- RrIowa_1198: SSU ribosomal protein S10P [K02946]
- RrIowa_1174: SSU ribosomal protein S11P [K02948]
- RrIowa_0213: SSU ribosomal protein S12P [K02950]
- RrIowa_1175: SSU ribosomal protein S13P [K02952]
- RrIowa_1184: SSU ribosomal protein S14P [K02954]
- RrIowa_0794: SSU ribosomal protein S15P [K02956]
- RrIowa_1590: SSU ribosomal protein S16P [K02959]
- RrIowa_1188: SSU ribosomal protein S17P [K02961]
- RrIowa_0085: SSU ribosomal protein S18P [K02963]
- RrIowa_1193: SSU ribosomal protein S19P [K02965]
- RrIowa_1171: SSU ribosomal protein S20P [K02968]
- RrIowa_1126: SSU ribosomal protein S21P [K02970]
- RrIowa_0220: LSU ribosomal protein L1P [K02863]
- RrIowa_1194: LSU ribosomal protein L2P [K02886]
- RrIowa_1197: LSU ribosomal protein L3P [K02906]
- RrIowa_1196: LSU ribosomal protein L1E (= L4P) [K02926]
- RrIowa_1185: LSU ribosomal protein L5P [K02931]
- RrIowa_1182: LSU ribosomal protein L6P [K02933]
- RrIowa_0222: LSU ribosomal protein L12P (L7/L12) [K02935]
- RrIowa_0086: LSU ribosomal protein L9P [K02939]
- RrIowa_0221: LSU ribosomal protein L10P [K02864]
- RrIowa_0219: LSU ribosomal protein L11P [K02867]
- RrIowa_0380: LSU ribosomal protein L13P [K02871]
- RrIowa_1187: LSU ribosomal protein L14P [K02874]
- RrIowa_1178: LSU ribosomal protein L15P [K02876]
- RrIowa_1190: LSU ribosomal protein L16P [K02878]
- RrIowa_1172: LSU ribosomal protein L17P [K02879]
- RrIowa_1181: LSU ribosomal protein L18P [K02881]
- RrIowa_0192: LSU ribosomal protein L19P [K02884]
- RrIowa_1110: LSU ribosomal protein L20P [K02887]
- RrIowa_1369: LSU ribosomal protein L21P [K02888]
- RrIowa_1192: LSU ribosomal protein L22P [K02890]
- RrIowa_1195: LSU ribosomal protein L23P [K02892]
- RrIowa_1186: LSU ribosomal protein L24P [K02895]
- RrIowa_1107: LSU ribosomal protein L25P [K02897]
- RrIowa_1370: LSU ribosomal protein L27P [K02899]
- RrIowa_0172: LSU ribosomal protein L28P [K02902]
- RrIowa_1189: LSU ribosomal protein L29P [K02904]
- RrIowa_1179: LSU ribosomal protein L30P [K02907]
- RrIowa_0173: LSU ribosomal protein L31P [K02909]
- RrIowa_1408: LSU ribosomal protein L32P [K02911]
- RrIowa_1591: LSU ribosomal protein L33P [K02913]
- RrIowa_1111: LSU ribosomal protein L34P [K02914]
- RrIowa_1109: LSU ribosomal protein L35P [K02916]
- RrIowa_0923: LSU ribosomal protein L36P [K02919]
- Small Subunit Ribosomal RNA (RrIowa_1119): ssuRNA; 16S ribosomal RNA [K01977]
- Large Subunit Ribosomal RNA (RrIowa_0339): lsuRNA; 23S ribosomal RNA [K01980]
- RrIowa_0340: 5S RNA [K01985]
